# Protein homeostasis > ubiquitin-proteasome system > ubiquitin-fold protein conjugation > Cullin-based ubiquitylation complexes > CUL4-DDB1 E3 ubiquitin ligase complexes

Organism: Vaccinium macrocarpon
Source: MapMan bin assignment (PLAZA 5.0)

Protein homeostasis > ubiquitin-proteasome system > ubiquitin-fold protein conjugation > Cullin-based ubiquitylation complexes > CUL4-DDB1 E3 ubiquitin ligase complexes > scaffold component CUL4 (1):
- vmacro03331

Protein homeostasis > ubiquitin-proteasome system > ubiquitin-fold protein conjugation > Cullin-based ubiquitylation complexes > CUL4-DDB1 E3 ubiquitin ligase complexes > core adapter component DDB1 (1):
vmacro03407

Protein homeostasis > ubiquitin-proteasome system > ubiquitin-fold protein conjugation > Cullin-based ubiquitylation complexes > CUL4-DDB1 E3 ubiquitin ligase complexes > COP10-DET1 module (1):
- vmacro20727

Protein homeostasis > ubiquitin-proteasome system > ubiquitin-fold protein conjugation > Cullin-based ubiquitylation complexes > CUL4-DDB1 E3 ubiquitin ligase complexes > substrate adaptor activities (8):
- vmacro02295
- vmacro02713
- vmacro03657
- vmacro09368
- vmacro11867
- vmacro14481
- vmacro17330
- vmacro21311

Identifier: 19.2.2.8.3
Parent bin: Protein homeostasis > ubiquitin-proteasome system > ubiquitin-fold protein conjugation > Cullin-based ubiquitylation complexes
Child terms with annotated genes: Protein homeostasis > ubiquitin-proteasome system > ubiquitin-fold protein conjugation > Cullin-based ubiquitylation complexes > CUL4-DDB1 E3 ubiquitin ligase complexes > scaffold component CUL4 (1); Protein homeostasis > ubiquitin-proteasome system > ubiquitin-fold protein conjugation > Cullin-based ubiquitylation complexes > CUL4-DDB1 E3 ubiquitin ligase complexes > core adapter component DDB1 (1); Protein homeostasis > ubiquitin-proteasome system > ubiquitin-fold protein conjugation > Cullin-based ubiquitylation complexes > CUL4-DDB1 E3 ubiquitin ligase complexes > COP10-DET1 module (1); Protein homeostasis > ubiquitin-proteasome system > ubiquitin-fold protein conjugation > Cullin-based ubiquitylation complexes > CUL4-DDB1 E3 ubiquitin ligase complexes > substrate adaptor activities (8)
